Pyridoxal 5'-phosphate salvage in Thermochaetoides thermophila DSM 1495

Class: Cofactor metabolism. Proteins placed by automatic annotation (unreviewed entries).

Other members. Genes: CTHT_0032540 (G0S578)
